MapMan bin: RNA processing > RNA modification > pseudouridylation > tRNA pseudouridine synthase (TruB)
Species: Ceratophyllum demersum
Database: MapMan bin assignment (PLAZA 5.0)
Identifier: 16.5.3.2
Parent bin: RNA processing > RNA modification > pseudouridylation

Genes assigned to this bin (1):
- CDE09G1408
